MapMan bin: Phytohormone action > signalling peptides > NCRP (non-cysteine-rich-peptide) category > CLE-peptide activity
Species: Beta vulgaris subsp. vulgaris
Database: MapMan bin assignment (MapMan store resource 534)
Identifier: 11.10.1.10
Parent bin: Phytohormone action > signalling peptides > NCRP (non-cysteine-rich-peptide) category
Child terms with annotated genes: Phytohormone action > signalling peptides > NCRP (non-cysteine-rich-peptide) category > CLE-peptide activity > CLE-precursor polypeptide (11)

Phytohormone action > signalling peptides > NCRP (non-cysteine-rich-peptide) category > CLE-peptide activity > CLE-precursor polypeptide (11):
- bv5_100690_cgfy
- bv6_155330_xmtk
- bv5_126050_qnfy
- bv4_085940_zqid
- bv4_085920_zayn
- bv9_222640_otos
- bv3_063170_pohw
- bv2_040820_krfj
- bv6_136910_zgek
- bv4_081580_ttqy
- bv6_141730_wswo
